A KEGG organism pathway
Organism: Sinorhizobium kummerowiae (Prokaryotes > Bacteria > Alphaproteobacteria > Sinorhizobium)
Projected from a reference pathway through KEGG orthologs, so not all of it need apply to this organism.

Reaction sequence 1:
Step 1: Acetyl-CoA + Oxaloacetate <=> Citrate. Citrate + CoA <=> Acetyl-CoA + H2O + Oxaloacetate (R00351, EC 2.3.3.1). Catalysed by citrate synthase: gltA (PZL22_001670).
Step 2: Citrate <=> Isocitrate. Citrate <=> cis-Aconitate + H2O (R01325, EC 4.2.1.3). Catalysed by aconitate hydratase: acnA (PZL22_000009), acnA (PZL22_003501). Then: Isocitrate <=> cis-Aconitate + H2O (R01900, EC 4.2.1.3). Catalysed by aconitate hydratase: acnA. Alternatively: Citrate <=> Isocitrate (R01324, EC 4.2.1.3). Catalysed by aconitate hydratase: acnA.
Step 3: Isocitrate => 2-Oxoglutarate. Isocitrate + NADP+ <=> Oxalosuccinate + NADPH + H+ (R01899, EC 1.1.1.42). Catalysed by isocitrate dehydrogenase: PZL22_002046. Then: Oxalosuccinate <=> 2-Oxoglutarate + CO2 (R00268, EC 1.1.1.42). Catalysed by isocitrate dehydrogenase: PZL22_002046. Alternatively: Isocitrate + NADP+ <=> 2-Oxoglutarate + CO2 + NADPH + H+ (R00267, EC 1.1.1.42). Catalysed by isocitrate dehydrogenase: PZL22_002046.
Step 4: 2-Oxoglutarate + Enzyme N6-(lipoyl)lysine => [Dihydrolipoyllysine-residue succinyltransferase] S-succinyldihydrolipoyllysine. 2-Oxoglutarate + Thiamin diphosphate <=> 3-Carboxy-1-hydroxypropyl-ThPP + CO2 (R00621, EC 1.2.4.2). Catalysed by 2-oxoglutarate dehydrogenase E1 component: PZL22_003375. Then: 3-Carboxy-1-hydroxypropyl-ThPP + Enzyme N6-(lipoyl)lysine <=> [Dihydrolipoyllysine-residue succinyltransferase] S-succinyldihydrolipoyllysine + Thiamin diphosphate (R03316, EC 1.2.4.2). Catalysed by 2-oxoglutarate dehydrogenase E1 component: PZL22_003375. Alternatively: 2-Oxoglutarate + Enzyme N6-(lipoyl)lysine <=> [Dihydrolipoyllysine-residue succinyltransferase] S-succinyldihydrolipoyllysine + CO2 (R01700, EC 1.2.4.2). Catalysed by 2-oxoglutarate dehydrogenase E1 component: PZL22_003375.
Step 5: [Dihydrolipoyllysine-residue succinyltransferase] S-succinyldihydrolipoyllysine <=> Succinyl-CoA + Enzyme N6-(dihydrolipoyl)lysine. Succinyl-CoA + Enzyme N6-(dihydrolipoyl)lysine <=> CoA + [Dihydrolipoyllysine-residue succinyltransferase] S-succinyldihydrolipoyllysine (R02570, EC 2.3.1.61). Catalysed by 2-oxoglutarate dehydrogenase E2 component (dihydrolipoamide succinyltransferase): PZL22_000797, odhB (PZL22_003374).
Step 6: Enzyme N6-(dihydrolipoyl)lysine <=> Enzyme N6-(lipoyl)lysine. Enzyme N6-(dihydrolipoyl)lysine + NAD+ <=> Enzyme N6-(lipoyl)lysine + NADH + H+ (R07618, EC 1.8.1.4). Catalysed by dihydrolipoyl dehydrogenase: lpdA (PZL22_001611), lpdA (PZL22_003252), lpdA (PZL22_003370).
Step 7: Succinyl-CoA <=> Succinate. ATP + Succinate + CoA <=> ADP + Orthophosphate + Succinyl-CoA (R00405, EC 6.2.1.5). Catalysed by succinyl-CoA synthetase alpha subunit: sucD (PZL22_003376); succinyl-CoA synthetase beta subunit: sucC (PZL22_003377).
Step 8: Succinate <=> Fumarate. Quinone + Succinate <=> Hydroquinone + Fumarate (R02164, EC 1.3.5.1). Catalysed by succinate dehydrogenase flavoprotein subunit: sdhA (PZL22_003392); succinate dehydrogenase iron-sulfur subunit: PZL22_003391; succinate dehydrogenase cytochrome b subunit: sdhC (PZL22_003394); succinate dehydrogenase membrane anchor subunit: sdhD (PZL22_003393).
Step 9: Fumarate <=> (S)-Malate. (S)-Malate <=> Fumarate + H2O (R01082, EC 4.2.1.2). Catalysed by fumarate hydratase, class II: fumC (PZL22_002114).
Step 10: (S)-Malate <=> Oxaloacetate. (S)-Malate + NAD+ <=> Oxaloacetate + NADH + H+ (R00342, EC 1.1.1.37). Catalysed by malate dehydrogenase: mdh (PZL22_003378).

Reaction sequence 2:
Step 1: Pyruvate + Thiamin diphosphate => 2-(alpha-Hydroxyethyl)thiamine diphosphate. Pyruvate + Thiamin diphosphate <=> 2-(alpha-Hydroxyethyl)thiamine diphosphate + CO2 (R00014, EC 1.2.4.1). Catalysed by pyruvate dehydrogenase E1 component subunit alpha: pdhA (PZL22_001606); pyruvate dehydrogenase E1 component subunit beta: PZL22_001607.
Step 2: 2-(alpha-Hydroxyethyl)thiamine diphosphate + Enzyme N6-(lipoyl)lysine <=> [Dihydrolipoyllysine-residue acetyltransferase] S-acetyldihydrolipoyllysine + Thiamin diphosphate (R03270, EC 1.2.4.1). Catalysed by pyruvate dehydrogenase E1 component subunit alpha: pdhA; pyruvate dehydrogenase E1 component subunit beta: PZL22_001607.
Step 3: [Dihydrolipoyllysine-residue acetyltransferase] S-acetyldihydrolipoyllysine <=> Acetyl-CoA + Enzyme N6-(dihydrolipoyl)lysine. Acetyl-CoA + Enzyme N6-(dihydrolipoyl)lysine <=> CoA + [Dihydrolipoyllysine-residue acetyltransferase] S-acetyldihydrolipoyllysine (R02569, EC 2.3.1.12). Catalysed by pyruvate dehydrogenase E2 component (dihydrolipoyllysine-residue acetyltransferase): PZL22_001608.
Alternative to steps 1-3: Pyruvate => Acetyl-CoA. Pyruvate + CoA + NAD+ <=> Acetyl-CoA + CO2 + NADH + H+ (R00209, EC 1.2.1.104). Catalysed by pyruvate dehydrogenase E1 component subunit alpha: pdhA; pyruvate dehydrogenase E1 component subunit beta: PZL22_001607; dihydrolipoyl dehydrogenase: lpdA; pyruvate dehydrogenase E2 component (dihydrolipoyllysine-residue acetyltransferase): PZL22_001608.
Step 4: Enzyme N6-(dihydrolipoyl)lysine <=> Enzyme N6-(lipoyl)lysine. Reaction R07618 (lpdA), as in step 6 of reaction sequence 1.

Further reactions:
Oxaloacetate => Phosphoenolpyruvate. ATP + Oxaloacetate <=> ADP + Phosphoenolpyruvate + CO2 (R00341, EC 4.1.1.49). Catalysed by phosphoenolpyruvate carboxykinase (ATP): PZL22_003654.
Pyruvate => Oxaloacetate. ATP + Pyruvate + HCO3- <=> ADP + Orthophosphate + Oxaloacetate (R00344, EC 6.4.1.1). Catalysed by pyruvate carboxylase: pyc (PZL22_003550).

Compounds on the reference map, across all species:
Pyruvate; Acetyl-CoA; 2-Oxoglutarate; Oxaloacetate; Succinate; Thiamin diphosphate; Phosphoenolpyruvate; Succinyl-CoA; Fumarate; (S)-Malate; Citrate; Isocitrate; cis-Aconitate; 2-(alpha-Hydroxyethyl)thiamine diphosphate; Oxalosuccinate; 3-Carboxy-1-hydroxypropyl-ThPP; Enzyme N6-(lipoyl)lysine; Enzyme N6-(dihydrolipoyl)lysine; [Dihydrolipoyllysine-residue succinyltransferase] S-succinyldihydrolipoyllysine; [Dihydrolipoyllysine-residue acetyltransferase] S-acetyldihydrolipoyllysine

Name of this pathway: Citrate cycle (TCA cycle) - Sinorhizobium kummerowiae
KEGG pathway skm00020
Class: Metabolism > Carbohydrate metabolism

The citrate cycle (TCA cycle, Krebs cycle) is an important aerobic pathway for the final steps of the oxidation of carbohydrates and fatty acids. The cycle starts with acetyl-CoA, the activated form of acetate, derived from glycolysis and pyruvate oxidation for carbohydrates and from beta oxidation of fatty acids. The two-carbon acetyl group in acetyl-CoA is transferred to the four-carbon compound of oxaloacetate to form the six-carbon compound of citrate. In a series of reactions two carbons in citrate are oxidized to CO2 and the reaction pathway supplies NADH for use in the oxidative phosphorylation and other metabolic processes. The pathway also supplies important precursor metabolites including 2-oxoglutarate. At the end of the cycle the remaining four-carbon part is transformed back to oxaloacetate. According to the genome sequence data, many organisms seem to lack genes for the full cycle, but contain genes for specific segments.

Modules complete in this genome:
Citrate cycle, first carbon oxidation, oxaloacetate => 2-oxoglutarate (M00010)
Citrate cycle, second carbon oxidation, 2-oxoglutarate => oxaloacetate (M00011)
Gluconeogenesis, oxaloacetate => fructose-6P (M00003)
Citrate cycle (TCA cycle, Krebs cycle) (M00009)
Pyruvate oxidation, pyruvate => acetyl-CoA (M00307)

Related pathways:
Glycolysis / Gluconeogenesis; Ascorbate and aldarate metabolism; Fatty acid biosynthesis; Fatty acid degradation; Oxidative phosphorylation; Arginine biosynthesis; Alanine, aspartate and glutamate metabolism; Valine, leucine and isoleucine degradation; Tyrosine metabolism; D-Amino acid metabolism; Glyoxylate and dicarboxylate metabolism
